Pathway: Fructose and mannose metabolism - Clavibacter phaseoli
KEGG pathway cpha00051
Organism: Clavibacter phaseoli (Prokaryotes > Bacteria > Actinomycetota > Clavibacter)
Genes are placed on KEGG's reference pathway by orthology. The organism may not use every step.
Class: Metabolism > Carbohydrate metabolism

[GDP-Man biosynthesis, Fru-6P => GDP-Man (module M01000, complete in this genome)]
Step 1: D-Fructose 6-phosphate <=> D-Mannose 6-phosphate. D-Mannose 6-phosphate <=> D-Fructose 6-phosphate (R00772, EC 5.3.1.8). Catalysed by mannose-6-phosphate isomerase: manA (FGI33_08160).
Step 2: D-Mannose 6-phosphate <=> D-Mannose 1-phosphate (R01818, EC 5.4.2.8). Catalysed by phosphomannomutase: FGI33_08125, FGI33_08355.
Step 3: D-Mannose 1-phosphate => GDP-mannose. GTP + D-Mannose 1-phosphate <=> Diphosphate + GDP-mannose (R00885, EC 2.7.7.13). Catalysed by mannose-1-phosphate guanylyltransferase: FGI33_08425.

[GDP-L-Fuc biosynthesis, GDP-Man => GDP-L-Fuc (module M01016, complete in this genome)]
Step 1: GDP-mannose => GDP-4-dehydro-6-deoxy-D-mannose. GDP-mannose <=> GDP-4-dehydro-6-deoxy-D-mannose + H2O (R00888, EC 4.2.1.47). Catalysed by GDPmannose 4,6-dehydratase: gmd (FGI33_05160).
Step 2: GDP-4-dehydro-6-deoxy-D-mannose => GDP-L-fucose. GDP-L-fucose + NADP+ <=> GDP-4-dehydro-6-deoxy-D-mannose + NADPH + H+ (R05692, EC 1.1.1.271). Catalysed by GDP-L-fucose synthase: FGI33_05165.

[Further reactions]
D-Fructose => D-Fructose 6-phosphate. ATP + D-Fructose <=> ADP + D-Fructose 6-phosphate (R00760, EC 2.7.1.4). Catalysed by fructokinase: FGI33_13850.
D-Fructose 6-phosphate => D-Fructose 1,6-bisphosphate. ATP + D-Fructose 6-phosphate <=> ADP + D-Fructose 1,6-bisphosphate (R00756, EC 2.7.1.11). Catalysed by ATP-dependent phosphofructokinase / diphosphate-dependent phosphofructokinase: FGI33_10395.
D-Fructose 1,6-bisphosphate => D-Fructose 6-phosphate. D-Fructose 1,6-bisphosphate + H2O <=> D-Fructose 6-phosphate + Orthophosphate (R00762, EC 3.1.3.11). Catalysed by fructose-1,6-bisphosphatase II: glpX (FGI33_14400).
D-Fructose 6-phosphate <=> D-Fructose 1,6-bisphosphate. Diphosphate + D-Fructose 6-phosphate <=> Orthophosphate + D-Fructose 1,6-bisphosphate (R00764, EC 2.7.1.90). Catalysed by ATP-dependent phosphofructokinase / diphosphate-dependent phosphofructokinase: FGI33_10395.
D-Fructose 1,6-bisphosphate <=> D-Glyceraldehyde 3-phosphate. D-Fructose 1,6-bisphosphate <=> Glycerone phosphate + D-Glyceraldehyde 3-phosphate (R01068, EC 4.1.2.13). Catalysed by fructose-bisphosphate aldolase, class II: fbaA (FGI33_02015).
D-Glyceraldehyde 3-phosphate <=> Glycerone phosphate (R01015, EC 5.3.1.1). Catalysed by triosephosphate isomerase (TIM): FGI33_04435, FGI33_09425.
D-Fructose 1-phosphate <=> Glycerone phosphate + D-Glyceraldehyde (R02568, EC 4.1.2.13). Catalysed by fructose-bisphosphate aldolase, class II: fbaA.
D-Fructose 1-phosphate => D-Fructose 1,6-bisphosphate. ATP + D-Fructose 1-phosphate <=> ADP + D-Fructose 1,6-bisphosphate (R13203, EC 2.7.1.56). Catalysed by 1-phosphofructokinase: FGI33_05710.
D-Fructose => D-Fructose 1-phosphate. Protein N(pi)-phospho-L-histidine + D-Fructose <=> Protein histidine + D-Fructose 1-phosphate (R03232, EC 2.7.1.202). Catalysed by fructose PTS system EIIBC or EIIC component: FGI33_05705.
L-Rhamnose <=> L-Rhamnulose (R02437, EC 5.3.1.14). Catalysed by L-rhamnose isomerase / sugar isomerase: rhaI (FGI33_12655).
L-Rhamnulose => L-Rhamnulose 1-phosphate. ATP + L-Rhamnulose <=> ADP + L-Rhamnulose 1-phosphate (R03014, EC 2.7.1.5). Catalysed by rhamnulokinase: FGI33_12665.
alpha-D-Glucose <=> D-Fructose (R00878, EC 5.3.1.5). Catalysed by xylose isomerase: FGI33_08925.
D-Sorbitol => alpha-D-Glucose. D-Sorbitol + Oxygen <=> alpha-D-Glucose + Hydrogen peroxide (R11620, EC 1.1.3.41). Catalysed by alditol oxidase: FGI33_02565.
D-Allose 6-phosphate <=> D-Allulose 6-phosphate (R09030, EC 5.3.1.6). Catalysed by ribose 5-phosphate isomerase B: FGI33_05940, FGI33_09420.
D-Mannitol 1-phosphate <=> D-Fructose 6-phosphate. D-Mannitol 1-phosphate + NAD+ <=> D-Fructose 6-phosphate + NADH + H+ (R00758, EC 1.1.1.17). Catalysed by mannitol-1-phosphate 5-dehydrogenase: FGI33_00335.
D-Mannitol 1-phosphate <=> Mannitol. D-Mannitol 1-phosphate + H2O <=> Mannitol + Orthophosphate (R02167, EC 3.1.3.22). Catalysed by mannitol-1-/sugar-/sorbitol-6-phosphatase: FGI33_12320.
Mannitol => D-Mannitol 1-phosphate. Protein N(pi)-phospho-L-histidine + Mannitol <=> Protein histidine + D-Mannitol 1-phosphate (R02704, EC 2.7.1.197). Catalysed by mannitol PTS system EIIA component: FGI33_00330, FGI33_04375; mannitol PTS system EIICBA or EIICB component: FGI33_00325.

[Modules complete in this genome]
GDP-L-Fuc biosynthesis, GDP-Man => GDP-L-Fuc (M01016)
GDP-Man biosynthesis, Fru-6P => GDP-Man (M01000)
